Pathway: Homologous recombination - Minwuia sp. contig_746
KEGG pathway minw03440
Organism: Minwuia sp. contig_746 (Prokaryotes > Bacteria > Alphaproteobacteria > Minwuia)
Derived from the reference map by orthology, which does not show that the pathway is active here.
Only part of this genome's gene assignments is listed here.
Class: Genetic Information Processing > Replication and repair

Homologous recombination (HR) is essential for the accurate repair of DNA double-strand breaks (DSBs), potentially lethal lesions. HR takes place in the late S-G2 phase of the cell cycle and involves the generation of a single-stranded region of DNA, followed by strand invasion, formation of a Holliday junction, DNA synthesis using the intact strand as a template, branch migration and resolution. It is investigated that RecA/Rad51 family proteins play a central role. The breast cancer susceptibility protein Brca2 and the RecQ helicase BLM (Bloom syndrome mutated) are tumor suppressors that maintain genome integrity, at least in part, through HR.

## Genes
- ruvC (ACMVY4_05030): crossover junction endodeoxyribonuclease RuvC [K01159; EC 3.1.21.10]
- dnaG (ACMVY4_08065): DNA primase [K02316; EC 2.7.7.101]
- polA (ACMVY4_17290): DNA polymerase I [K02335; EC 2.7.7.7]
- dnaE (ACMVY4_13085): DNA polymerase III subunit alpha [K02337; EC 2.7.7.7]
- dnaN (ACMVY4_08865): DNA polymerase III subunit beta [K02338; EC 2.7.7.7]
- ACMVY4_02650: PolC-type DNA polymerase III [K02342; EC 2.7.7.7]
- ssb (ACMVY4_09760): single-strand DNA-binding protein [K03111]
- ruvB (ACMVY4_05005): holliday junction DNA helicase RuvB [K03551; EC 5.6.2.4]
- recA (ACMVY4_16740): recombination protein RecA [K03553]
- recO (ACMVY4_20485): DNA repair protein RecO (recombination protein O) [K03584]
- recF (ACMVY4_08870): DNA replication and repair protein RecF [K03629]
- recQ (ACMVY4_03745): ATP-dependent DNA helicase RecQ [K03654; EC 5.6.2.4]
- recG (ACMVY4_15890): ATP-dependent DNA helicase RecG [K03655; EC 5.6.2.4]
- recJ (ACMVY4_15595): single-stranded-DNA-specific exonuclease [K07462; EC 3.1.-.-]
- addA (ACMVY4_08320): ATP-dependent helicase/nuclease subunit A [K16898; EC 5.6.2.4, 3.1.-.-]
- addB (ACMVY4_08315): ATP-dependent helicase/nuclease subunit B [K16899; EC 5.6.2.4, 3.1.-.-]
